Organism: Mus musculus (translated from human by orthology)

Regulation collected from pathway and interaction resources:
E2f4 (Transcription factor E2F4) regulates transcription of [this gene product] [HTRIdb; PMID 17531812]

Target: Lim2
Identifier: P56563
Protein name: Lens fiber membrane intrinsic protein